KDO(2)-lipid A biosynthesis in Rhizobium gallicum bv. gallicum R602sp

Class: Glycolipid biosynthesis. Proteins placed by automatic annotation (unreviewed entries).

Other members. Genes: acpP (RGR602_CH01339, A0A0B4X0G9), acpXL (RGR602_CH02268, A0A0B4X4E9)
